Chorismate biosynthesis in Pelagibacterium halotolerans B2

Class: Metabolic intermediate biosynthesis. Proteins placed by automatic annotation (unreviewed entries).

Sub-pathway: chorismate from D-erythrose 4-phosphate and phosphoenolpyruvate
Step 2 of 7: 3-dehydroquinate synthase (EC 4.2.3.4). Genes: aroB (KKY_2919, G4REY1)
  7-phospho-2-dehydro-3-deoxy-D-arabino-heptonate = 3-dehydroquinate + phosphate [RHEA:21968]
Step 3 of 7: 3-dehydroquinate dehydratase (EC 4.2.1.10). Genes: aroQ (KKY_197, G4R7U7), aroQ (KKY_1552, G4RB71), aroQ (KKY_3778, G4RCG6)
  3-dehydroquinate = 3-dehydroshikimate + H2O [RHEA:21096]
Step 4 of 7: shikimate dehydrogenase (NADP(+)) (EC 1.1.1.25). Genes: aroE (KKY_192, G4R783), aroE (KKY_3333, G4R7R0)
  shikimate + NADP(+) = 3-dehydroshikimate + NADPH + H(+) [RHEA:17737]
Step 5 of 7: shikimate kinase (EC 2.7.1.71). Genes: aroK (KKY_2918, G4REY0)
  shikimate + ATP = 3-phosphoshikimate + ADP + H(+) [RHEA:13121]
Step 6 of 7: 3-phosphoshikimate 1-carboxyvinyltransferase (EC 2.5.1.19). Genes: aroA (KKY_3473, G4R9C4)
  3-phosphoshikimate + phosphoenolpyruvate = 5-O-(1-carboxyvinyl)-3-phosphoshikimate + phosphate [RHEA:21256]
Step 7 of 7: chorismate synthase (EC 4.2.3.5). Genes: aroC (KKY_586, G4RBW4)
  5-O-(1-carboxyvinyl)-3-phosphoshikimate = chorismate + phosphate [RHEA:21020]
